Phospholipase A2 (FI07253p, sPLA2, UniProt Q6XPX3)

Organism: Drosophila melanogaster
EC: 3.1.1.4

Reactions catalysed:
O-1-Alk-1-enyl-2-acyl-sn-glycero-3-phosphoethanolamine + Water => 1-Alkenylglycerophosphoethanolamine + Carboxylate
1-Radyl-2-acyl-sn-glycero-3-phosphocholine + Water => 1-Organyl-2-lyso-sn-glycero-3-phosphocholine + Carboxylate